Pathway: Nicotinate and nicotinamide metabolism - Ehrlichia sp. JZT12
KEGG pathway ehj00760
Organism: Ehrlichia sp. JZT12 (Prokaryotes > Bacteria > Alphaproteobacteria > Ehrlichia)
Projected from a reference pathway through KEGG orthologs, so not all of it need apply to this organism.
Class: Metabolism > Metabolism of cofactors and vitamins

NAD biosynthesis, aspartate => quinolinate => NAD (module M00115, partly present)
(1) L-Aspartate => Iminoaspartate. Reaction R00481 or R07410 or R07407. No gene is listed for this step.
(2) Iminoaspartate => Quinolinate. Quinolinate + 2 H2O + Orthophosphate <=> Iminoaspartate + Glycerone phosphate (R04292, EC 2.5.1.72). Catalysed by quinolinate synthase: nadA (K6025_00645).
(3) Quinolinate => Nicotinate D-ribonucleotide. Nicotinate D-ribonucleotide + Diphosphate + CO2 <=> Quinolinate + 5-Phospho-alpha-D-ribose 1-diphosphate (R03348, EC 2.4.2.19). Catalysed by nicotinate-nucleotide pyrophosphorylase (carboxylating): nadC (K6025_00690).
(4) Nicotinate D-ribonucleotide <=> Deamino-NAD+. Reaction R03005. No gene is listed for this step.
(5) Deamino-NAD+ => NAD+. ATP + Deamino-NAD+ + Ammonia <=> AMP + Diphosphate + NAD+ (R00189, EC 6.3.1.5). Catalysed by NAD+ synthase: nadE (K6025_02145).

Further reactions
- Nicotinate D-ribonucleotide => Nicotinate D-ribonucleoside. Nicotinate D-ribonucleotide + H2O <=> Nicotinate D-ribonucleoside + Orthophosphate (R03346, EC 3.1.3.5). Catalysed by 5'/3'-nucleotidase: surE (K6025_02270).
- NAD+ => NADP+. ATP + NAD+ <=> ADP + NADP+ (R00104, EC 2.7.1.23). Catalysed by NAD+ kinase: K6025_05400.
- Nicotinamide D-ribonucleotide => Nicotinate D-ribonucleotide. Nicotinamide D-ribonucleotide + H2O <=> Nicotinate D-ribonucleotide + Ammonia (R02322, EC 3.5.1.42). Catalysed by nicotinamide-nucleotide amidase: K6025_00795.
- Nicotinamide D-ribonucleotide => Nicotinamide-beta-riboside. Nicotinamide D-ribonucleotide + H2O <=> Nicotinamide-beta-riboside + Orthophosphate (R02323, EC 3.1.3.5). Catalysed by 5'/3'-nucleotidase: surE.
